Organism: Durio zibethinus. Proteins placed by automatic annotation (unreviewed entries).

Member: serine C-palmitoyltransferase (EC 2.3.1.50). Genes: LOC111285217 (A0A6P5XQ22), LOC111314070 (A0A6P6B110)
  L-serine + hexadecanoyl-CoA + H(+) = 3-oxosphinganine + CO2 + CoA [RHEA:14761]
Other members. Genes: LOC111284921 (A0A6P5XPB0), LOC111299128 (A0A6P5ZAL0), LOC111316513 (A0A6P6BAS4)

Pathway: sphingolipid metabolism (lipid metabolism) in Durio zibethinus.
